MapMan bin: Protein homeostasis > proteolysis > metallopeptidase activities > M48 families > zinc metalloprotease (STE24)
Species: Oryza brachyantha
Database: MapMan bin assignment (PLAZA 5.0)
Identifier: 19.4.5.5.2
Parent bin: Protein homeostasis > proteolysis > metallopeptidase activities > M48 families

Genes assigned to this bin (1):
- LOC102713600 (CAAX prenyl protease 1 homolog)
